Organism: Brachyspira intermedia PWS/A. Proteins placed by automatic annotation (unreviewed entries).

Member: thymidylate synthase (EC 2.1.1.45). Genes: thyA (Bint_1733, G0EJ74)
  dUMP + (6R)-5,10-methylene-5,6,7,8-tetrahydrofolate = 7,8-dihydrofolate + dTMP [RHEA:12104]

Pathway: dTTP biosynthesis (pyrimidine metabolism) in Brachyspira intermedia PWS/A.
